DNA damage response > nucleotide excision repair (NER) > global genome nucleotide excision repair (GG-NER) > UV-damaged DNA-binding protein (UV-DDB) heterodimer
Avicennia marina, MapMan bin assignment (PLAZA 5.0)

Identifier: 14.6.1.3
Parent bin: DNA damage response > nucleotide excision repair (NER) > global genome nucleotide excision repair (GG-NER)
Child terms with annotated genes: DNA damage response > nucleotide excision repair (NER) > global genome nucleotide excision repair (GG-NER) > UV-damaged DNA-binding protein (UV-DDB) heterodimer > ubiquitination complex adapter component DDB1 (2); DNA damage response > nucleotide excision repair (NER) > global genome nucleotide excision repair (GG-NER) > UV-damaged DNA-binding protein (UV-DDB) heterodimer > component DDB2 (1)

DNA damage response > nucleotide excision repair (NER) > global genome nucleotide excision repair (GG-NER) > UV-damaged DNA-binding protein (UV-DDB) heterodimer > ubiquitination complex adapter component DDB1 (2):
MSTRG.13264, MSTRG.16279

DNA damage response > nucleotide excision repair (NER) > global genome nucleotide excision repair (GG-NER) > UV-damaged DNA-binding protein (UV-DDB) heterodimer > component DDB2 (1):
MSTRG.17876
